# RNA polymerase - Streptomyces graminofaciens
KEGG pathway sgrf03020
Organism: Streptomyces graminofaciens (Prokaryotes > Bacteria > Actinomycetota > Streptomyces)
Genes are placed on KEGG's reference pathway by orthology. The organism may not use every step.
Class: Genetic Information Processing > Transcription

## Genes
* SGFS_071830: DNA-directed RNA polymerase subunit beta [K03043; EC 2.7.7.6]
* SGFS_071840: DNA-directed RNA polymerase subunit beta' [K03046; EC 2.7.7.6]
* SGFS_072340: DNA-directed RNA polymerase subunit alpha [K03040; EC 2.7.7.6]
* SGFS_093190: DNA-directed RNA polymerase subunit omega [K03060; EC 2.7.7.6]
